Folate biosynthesis in Rubrivivax gelatinosus IL144

Genome GCF_000284255.1 (Betaproteobacteria); 9 of 9 orthologous groups present.

- FolE, GTP cyclohydrolase I (COG0302; EC 3.5.4.16): RGE_RS21815 (WP_014430649.1, 249 aa)
  GTP + H2O = 7,8-dihydroneopterin 3'-triphosphate + formate + H(+)
- FolE2, GTP cyclohydrolase II (COG1469; EC 3.5.4.16): RGE_RS08205 (WP_014427875.1, 266 aa)
  GTP + H2O = 7,8-dihydroneopterin 3'-triphosphate + formate + H(+)
- NIF3, GTP cyclohydrolase II (COG0327; EC 3.5.4.16): RGE_RS05110 (WP_070099444.1, 257 aa)
  GTP + H2O = 7,8-dihydroneopterin 3'-triphosphate + formate + H(+)
- PhoA, Alkaline phosphatase (COG1785; EC 3.1.3.1): RGE_RS02905 (WP_014426809.1, 503 aa), RGE_RS19320 (WP_014430143.1, 603 aa)
  a phosphate monoester + H2O = an alcohol + phosphate
- FolB, Dihydroneopterin aldolase (COG1539; EC 4.1.2.25): RGE_RS02390 (WP_014426705.1, 130 aa), RGE_RS19675 (WP_014430215.1, 156 aa)
  7,8-dihydroneopterin = 6-hydroxymethyl-7,8-dihydropterin + glycolaldehyde
- FolK, 7,8-dihydro-6-hydroxymethylpterin-pyrophosphokinase (COG0801; EC 2.7.6.3): RGE_RS06580 (WP_014427552.1, 157 aa)
  6-hydroxymethyl-7,8-dihydropterin + ATP = (7,8-dihydropterin-6-yl)methyl diphosphate + AMP + H(+)
- FolP, Dihydropteroate synthase (COG0294; EC 2.5.1.15): RGE_RS12940 (WP_014428863.1, 458 aa), RGE_RS16175 (WP_014429522.1, 285 aa)
  (7,8-dihydropterin-6-yl)methyl diphosphate + 4-aminobenzoate = 7,8-dihydropteroate + diphosphate
- FolC, Folylpolyglutamate synthase/Dihydrofolate synthase (COG0285; EC 6.3.2.12;EC 6.3.2.17): RGE_RS06145 (WP_014427468.1, 427 aa)
  7,8-dihydropteroate + L-glutamate + ATP = 7,8-dihydrofolate + ADP + phosphate + H(+); (6S)-5,6,7,8-tetrahydrofolyl-(gamma-L-Glu)(n) + L-glutamate + ATP = (6S)-5,6,7,8-tetrahydrofolyl-(gamma-L-Glu)(n+1) + ADP + phosphate + H(+)
- FolA, Dihydrofolate reductase (COG0262; EC 1.5.1.3): RGE_RS06515 (WP_014427539.1, 175 aa), RGE_RS07105 (WP_014427657.1, 166 aa)
  (6S)-5,6,7,8-tetrahydrofolate + NADP(+) = 7,8-dihydrofolate + NADPH + H(+)
